Organism: Aspergillus novofumigatus IBT 16806. Proteins placed by automatic annotation (unreviewed entries).

Sub-pathway: L-alanine and anthranilate from L-kynurenine
Step 1 of 1: kynureninase (EC 3.7.1.3). Genes: BNA5 (P174DRAFT_437275, A0A2I1CMJ1)
  L-kynurenine + H2O = anthranilate + L-alanine + H(+) [RHEA:16813]
  3-hydroxy-L-kynurenine + H2O = 3-hydroxyanthranilate + L-alanine + H(+) [RHEA:25143]
Step 1 of 1: kynureninase (EC 3.7.1.3). Genes: BNA5 (P174DRAFT_442674, A0A2I1C5F3)
  3-hydroxy-L-kynurenine + H2O = 3-hydroxyanthranilate + L-alanine + H(+) [RHEA:25143]
  L-kynurenine + H2O = anthranilate + L-alanine + H(+) [RHEA:16813]

Pathway: L-kynurenine degradation (amino-acid degradation) in Aspergillus novofumigatus IBT 16806.
